# Carbohydrate metabolism > starch metabolism > biosynthesis > starch synthase activities > starch synthase (SSII)

Organism: Vanilla planifolia
Source: MapMan bin assignment (PLAZA 5.0)

Genes assigned to this bin (1):
- HPP92_006026

Identifier: 3.2.2.4.2
Parent bin: Carbohydrate metabolism > starch metabolism > biosynthesis > starch synthase activities
